Pathway: EGFR tyrosine kinase inhibitor resistance - Myotis myotis (greater mouse-eared bat)
KEGG pathway mmyo01521
Organism: Myotis myotis (greater mouse-eared bat) (Eukaryotes > Animals > Mammals > Chiroptera)
Derived from the reference map by orthology, which does not show that the pathway is active here.
Class: Human Diseases > Drug resistance: antineoplastic

## Interactions and regulation (reference wiring, genes placed by orthology)
  EGF activates EGFR, the complex of ERBB2 + EGFR and the complex of EGFR + ERBB3.
  The complex of ERBB2 + EGFR activates JAK1/JAK2, SRC, GAB1, PLCG1/PLCG2 and SHC1 group (SHC1, SHC2, SHC3, SHC4, 118669819 [SHC1]).
  SRC activates STAT3 by phosphorylation.
  JAK1/JAK2 activates STAT3 by phosphorylation.
  STAT3 binds STAT3.
  GAB1 activates PIK3CB group (PIK3CB, PIK3CA, PIK3CD, PIK3R1, PIK3R2, 118675217 [PIK3R1_2_3]).
  PIK3CB group activates Phosphatidylinositol-3,4,5-trisphosphate.
  Phosphatidylinositol-3,4,5-trisphosphate activates AKT1/AKT2/AKT3.
  AKT1/AKT2/AKT3 activates MTOR by phosphorylation.
  AKT1/AKT2/AKT3 inhibits BAD, GSK3B and FOXO3 by phosphorylation.
  FOXO3 induces expression of BCL2L11.
  MTOR activates RPS6KB2 group (RPS6KB2, RPS6KB1, 118649569 [RPS6KB], 118649570 [RPS6KB]) by phosphorylation.
  MTOR inhibits EIF4EBP1 by phosphorylation.
  RPS6KB2 group activates RPS6 group (RPS6, 118675992 [RP-S6e], 118676503 [RP-S6e], 118678902 [RP-S6e]).
  EIF4EBP1 inhibits EIF4E1B/EIF4E2/EIF4E.
  SHC1 group activates GRB2.
  GRB2 activates SOS2/SOS1.
  SOS2/SOS1 activates HRAS/KRAS/NRAS.
  HRAS/KRAS/NRAS activates BRAF/RAF1/ARAF.
  BRAF/RAF1/ARAF activates MAP2K1/MAP2K2 by phosphorylation.
  MAP2K1/MAP2K2 activates MAPK3/MAPK1 by phosphorylation.
  MAPK3/MAPK1 inhibits BCL2L11 by phosphorylation.
  BCL2L11 activates BAX.
  BCL2L11 inhibits BCL2L1 and BCL2.
  BCL2L1 inhibits BAX.
  BCL2 inhibits BAX.
  PLCG1/PLCG2 activates Diacylglycerol.
  Diacylglycerol activates PRKCA/PRKCB/PRKCG.
  PRKCA/PRKCB/PRKCG indirectly activates BRAF/RAF1/ARAF.
  EGFR activates JAK1/JAK2, SRC, GAB1, PLCG1/PLCG2 and SHC1 group.
  The complex of EGFR + ERBB3 activates JAK1/JAK2, SRC, GAB1, PLCG1/PLCG2 and SHC1 group.
  TGFA activates EGFR, the complex of ERBB2 + EGFR and the complex of EGFR + ERBB3.
  Gefitinib (JP19/USAN/INN) inhibits EGFR (this link is lost in the disease state).
  Erlotinib (INN) inhibits EGFR (this link is lost in the disease state).
  NRG1/NRG2 activates the complex of EGFR + ERBB3 and the complex of ERBB3 + ERBB2.
  The complex of ERBB3 + ERBB2 activates JAK1/JAK2, SRC, GAB1, PLCG1/PLCG2 and SHC1 group.
  PTEN/118677363 [PTEN] inhibits Phosphatidylinositol-3,4,5-trisphosphate (this link is lost in the disease state).
  HGF activates the complex of MET + ERBB3 and MET.
  MET activates ERBB3 by phosphorylation.
  MET activates JAK1/JAK2, SRC, GAB1, PLCG1/PLCG2 and SHC1 group.
  The complex of MET + ERBB3 activates JAK1/JAK2, SRC, GAB1, PLCG1/PLCG2 and SHC1 group.
  IGF1 activates IGF1R.
  IGF1R activates JAK1/JAK2, SRC, GAB1, PLCG1/PLCG2 and SHC1 group.
  VEGFA activates KDR.
  KDR activates JAK1/JAK2, SRC, GAB1, PLCG1/PLCG2 and SHC1 group.
  PDGFA group (PDGFA, PDGFB, PDGFC, PDGFD) activates PDGFRA/PDGFRB.
  PDGFRA/PDGFRB activates JAK1/JAK2, SRC, GAB1, PLCG1/PLCG2 and SHC1 group.
  NF1 inhibits HRAS/KRAS/NRAS (this link is lost in the disease state).
  FGF2 activates FGFR2/FGFR3.
  FGFR2/FGFR3 activates JAK1/JAK2, SRC, GAB1, PLCG1/PLCG2 and SHC1 group.
  GAS6 activates AXL.
  AXL activates JAK1/JAK2, SRC, GAB1, PLCG1/PLCG2 and SHC1 group.
  IL6 activates IL6R.
  IL6R activates JAK1/JAK2, SRC, GAB1, PLCG1/PLCG2 and SHC1 group.

## Genes
  PIK3CB (118668125): phosphatidylinositol 4,5-bisphosphate 3-kinase catalytic subunit beta isoform isoform X1 [K00922; EC 2.7.1.153]
  PIK3CA (118675045): phosphatidylinositol 4,5-bisphosphate 3-kinase catalytic subunit alpha isoform isoform X1 [K00922; EC 2.7.1.153]
  PIK3CD (118677590): phosphatidylinositol 4,5-bisphosphate 3-kinase catalytic subunit delta isoform isoform X1 [K00922; EC 2.7.1.153]
  PTEN (118670001): phosphatidylinositol 3,4,5-trisphosphate 3-phosphatase and dual-specificity protein phosphatase PTEN isoform X1 [K01110; EC 3.1.3.16, 3.1.3.48, 3.1.3.67]
  118677363: LOW QUALITY PROTEIN: phosphatidylinositol 3,4,5-trisphosphate 3-phosphatase and dual-specificity protein phosphatase PTEN-like [K01110; EC 3.1.3.16, 3.1.3.48, 3.1.3.67]
  PLCG1 (118662889): 1-phosphatidylinositol 4,5-bisphosphate phosphodiesterase gamma-1 isoform X1 [K01116; EC 3.1.4.11]
  BAD (118665363): bcl2-associated agonist of cell death [K02158]
  BAX (118655437): apoptosis regulator BAX isoform X1 [K02159]
  BCL2 (118663765): apoptosis regulator Bcl-2 isoform X1 [K02161]
  PIK3R1 (118656203): phosphatidylinositol 3-kinase regulatory subunit alpha isoform X1 [K02649]
  PIK3R2 (118657573): phosphatidylinositol 3-kinase regulatory subunit beta isoform X1 [K02649]
  118675217: phosphatidylinositol 3-kinase regulatory subunit gamma isoform X1 [K02649]
  PRKCA (118671569): protein kinase C alpha type isoform X1 [K02677; EC 2.7.11.13]
  HRAS (118648965): GTPase HRas isoform X1 [K02833]
  RPS6 (118667577): 40S ribosomal protein S6 [K02991]
  118675992: small subunit ribosomal protein S6e [K02991]
  118676503: small subunit ribosomal protein S6e [K02991]
  118678902: small subunit ribosomal protein S6e [K02991]
  GSK3B (118675932): glycogen synthase kinase-3 beta isoform X1 [K03083; EC 2.7.11.26]
  SOS2 (118654741): son of sevenless homolog 2 isoform X1 [K03099]
  SOS1 (118669078): son of sevenless homolog 1 isoform X1 [K03099]
  EIF4E1B (118657632): eukaryotic translation initiation factor 4E type 1B [K03259]
  EIF4E2 (118661256): eukaryotic translation initiation factor 4E type 2 isoform X1 [K03259]
  EIF4E (118671661): eukaryotic translation initiation factor 4E [K03259]
  EGF (118672981): pro-epidermal growth factor [K04357]
  PDGFA (118658213): platelet-derived growth factor subunit A isoform X1 [K04359]
  EGFR (118665909): epidermal growth factor receptor isoform X1 [K04361; EC 2.7.10.1]
  PDGFRA (118668634): platelet-derived growth factor receptor alpha isoform X1 [K04363; EC 2.7.10.1]
  GRB2 (118671153): growth factor receptor-bound protein 2 isoform X1 [K04364]
  BRAF (118666337): serine/threonine-protein kinase B-raf isoform X1 [K04365; EC 2.7.11.1]
  RAF1 (118668076): RAF proto-oncogene serine/threonine-protein kinase isoform X1 [K04366; EC 2.7.11.1]
  MAP2K1 (118654213): dual specificity mitogen-activated protein kinase kinase 1 isoform X1 [K04368; EC 2.7.12.2]
  MAP2K2 (118657986): dual specificity mitogen-activated protein kinase kinase 2 isoform X1 [K04369; EC 2.7.12.2]
  MAPK3 (118656605): mitogen-activated protein kinase 3 [K04371; EC 2.7.11.24]
  MAPK1 (118678650): mitogen-activated protein kinase 1 isoform X1 [K04371; EC 2.7.11.24]
  JAK2 (118667512): tyrosine-protein kinase JAK2 isoform X1 [K04447; EC 2.7.10.2]
  AKT1 (118655031): RAC-alpha serine/threonine-protein kinase isoform X1 [K04456; EC 2.7.11.1]
  AKT2 (118674834): RAC-beta serine/threonine-protein kinase [K04456; EC 2.7.11.1]
  AKT3 (118678909): RAC-gamma serine/threonine-protein kinase isoform X1 [K04456; EC 2.7.11.1]
  BCL2L1 (118663066): bcl-2-like protein 1 isoform X1 [K04570]
  118649569: LOW QUALITY PROTEIN: ribosomal protein S6 kinase beta-2-like [K04688; EC 2.7.11.1]
  118649570: ribosomal protein S6 kinase beta-2-like [K04688; EC 2.7.11.1]
  RPS6KB2 (118665219): ribosomal protein S6 kinase beta-2 [K04688; EC 2.7.11.1]
  RPS6KB1 (118671643): ribosomal protein S6 kinase beta-1 isoform X1 [K04688; EC 2.7.11.1]
  STAT3 (118671501): signal transducer and activator of transcription 3 isoform X1 [K04692]
  IL6R (118672712): interleukin-6 receptor subunit alpha isoform X1 [K05055]
  ERBB2 (118671218): receptor tyrosine-protein kinase erbB-2 isoform X1 [K05083; EC 2.7.10.1]
  ERBB3 (118650120): receptor tyrosine-protein kinase erbB-3 isoform X1 [K05084; EC 2.7.10.1]
  IGF1R (118679204): insulin-like growth factor 1 receptor isoform X1 [K05087; EC 2.7.10.1]
  PDGFRB (118658697): platelet-derived growth factor receptor beta isoform X1 [K05089; EC 2.7.10.1]
  FGFR2 (118655613): fibroblast growth factor receptor 2 isoform X1 [K05093; EC 2.7.10.1]
  FGFR3 (118665364): fibroblast growth factor receptor 3 isoform X1 [K05094; EC 2.7.10.1]
  KDR (118668891): vascular endothelial growth factor receptor 2 isoform X1 [K05098; EC 2.7.10.1]
  MET (118666481): hepatocyte growth factor receptor isoform X1 [K05099; EC 2.7.10.1]
  AXL (118674310): tyrosine-protein kinase receptor UFO isoform X1 [K05115; EC 2.7.10.1]
  IL6 (118666134): interleukin-6 [K05405]
  VEGFA (118660010): vascular endothelial growth factor A [K05448]
  PDGFC (118658606): platelet-derived growth factor C [K05450]
  PDGFD (118664382): platelet-derived growth factor D isoform X1 [K05450]
  NRG1 (118652122): pro-neuregulin-1, membrane-bound isoform isoform X1 [K05455]
  NRG2 (118658935): pro-neuregulin-2, membrane-bound isoform isoform X1 [K05456]
  IGF1 (118651145): insulin-like growth factor I isoform X1 [K05459]
  HGF (118666274): hepatocyte growth factor isoform X1 [K05460]
  GAS6 (118659639): growth arrest-specific 6 [K05464]
  SRC (118662917): proto-oncogene tyrosine-protein kinase Src isoform X1 [K05704; EC 2.7.10.2]
  PLCG2 (118674206): 1-phosphatidylinositol 4,5-bisphosphate phosphodiesterase gamma-2 isoform X1 [K05859; EC 3.1.4.11]
  118669819: SHC-transforming protein 1 [K06279]
  SHC1 (118672782): SHC-transforming protein 1 isoform X1 [K06279]
  MTOR (118675322): serine/threonine-protein kinase mTOR isoform X1 [K07203; EC 2.7.11.1]
  EIF4EBP1 (118651220): eukaryotic translation initiation factor 4E-binding protein 1 [K07205]
  KRAS (118649554): GTPase KRas isoform X1 [K07827]
  NRAS (118672986): GTPase NRas [K07828]
  NF1 (118671796): neurofibromin 1 [K08052]
  TGFA (118668883): protransforming growth factor alpha isoform X1 [K08774]
  ARAF (118653778): serine/threonine-protein kinase A-Raf [K08845; EC 2.7.11.1]
  FOXO3 (118659794): forkhead box protein O3 [K09408]
  GAB1 (118659207): GRB2-associated-binding protein 1 isoform X1 [K09593]
  JAK1 (118675339): tyrosine-protein kinase JAK1 isoform X1 [K11217; EC 2.7.10.2]
  BCL2L11 (118655230): bcl-2-like protein 11 isoform X1 [K16341]
  PDGFB (118651562): platelet-derived growth factor subunit B isoform X1 [K17386]
  SHC2 (118659254): SHC-transforming protein 2 [K17447]
  SHC3 (118652528): SHC-transforming protein 3 isoform X1 [K17448]
  SHC4 (118651538): SHC-transforming protein 4 [K17449]
  FGF2 (118657980): fibroblast growth factor 2 [K18497]
  PRKCB (118655815): protein kinase C beta type isoform X1 [K19662; EC 2.7.11.13]
  PRKCG (118660957): protein kinase C gamma type [K19663; EC 2.7.11.13]
